EMBL GEMs Lactobacillus silagei JCM 19001 IWT126: genome-scale metabolic model of Lactobacillus silagei JCM 19001 IWT126
Built automatically with CarveMe from the RefSeq genome (Machado et al. 2018, PMID 30192979).

The model has 1245 reactions, 921 metabolites and 584 genes. Metabolites by compartment: cytosol 690, extracellular space 138, periplasm 93.
The model file names no subsystems; reactions are grouped by the subsystem or pathway that their identifiers have in BiGG, VMH, KEGG or MetaCyc, so a group may be only a fragment of its pathway.

Subsystems (reactions, genes):
- Exchange and demand reactions: 137, 0
- Cell Envelope Biosynthesis: 100, 30
- Glycerophospholipid metabolism: 90, 9
- Cofactor and Prosthetic Group Biosynthesis: 89, 66
- Transport: 79, 82
- Transport, Inner Membrane: 75, 32
- Nucleotide Salvage Pathway: 71, 40
- Alternate Carbon Metabolism: 69, 55
- Transport, extracellular: 33, 21
- Methionine Metabolism: 24, 13
- Transport, Outer Membrane Porin: 23, 0
- Purine and Pyrimidine Biosynthesis: 23, 22
- Arginine and proline metabolism: 21, 16
- Tyrosine, Tryptophan, and Phenylalanine Metabolism: 20, 25
- Membrane Lipid Metabolism: 18, 12
- Inorganic Ion Transport and Metabolism: 18, 9
- Amino acids and related molecules: 16, 15
- Glycolysis / Gluconeogenesis: 16, 23
- Reactions with no subsystem: 15, 11
- Valine, leucine, and isoleucine metabolism: 14, 6
- Oxidative Phosphorylation: 14, 12
- Threonine and Lysine Metabolism: 12, 14
- Cysteine Metabolism: 11, 11
- Histidine metabolism: 11, 12
- Folate Metabolism: 11, 9
- Pyruvate metabolism: 10, 9
- Citric Acid Cycle: 10, 12
- Carbohydrates and related molecules: 9, 7
- Membrane Metabolism: 9, 1
- Pentose phosphate pathway: 9, 9
- Nucleotides and nucleic acids: 8, 6
- Glycine and Serine Metabolism: 7, 7
- Aromatic Compounds Degradation, B Ketoadipate pathway: 6, 2
- Butanoate metabolism: 6, 3
- Nucleotide Metabolism: 6, 4
- Alanine and Aspartate Metabolism: 6, 11
- Sterol Biosynthesis: 6, 3
- Transport, Outer Membrane: 5, 0
- 4 hydroxyphenylacetate catabolism: 5, 3
- Murein Biosynthesis: 5, 5
- PHAs Metabolism: 4, 1
- Aromatic Compounds Degradation, Toluene Pathway: 4, 2
- Murein Recycling: 4, 1
- Purine metabolism: 4, 3
- Methylglyoxal Metabolism: 4, 7
- Pyrimidine metabolism: 4, 3
- Vitamins and Cofactor Biosynthesis: 4, 2
- NAD Metabolism: 4, 2
- Tyrosine metabolism: 3, 2
- Glycerolipid metabolism: 3, 6
- Nitrogen metabolism: 3, 2
- ATP-driven transport: 3, 9
- Starch and sucrose metabolism: 3, 3
- Membrane bioenergetics: 3, 4
- Folate biosynthesis: 3, 3
- Energy Metabolism: 3, 0
- Fatty Acid Metabolism: 3, 0
- Anaplerotic Reactions: 3, 4
- Coenzymes and prosthetic groups: 3, 2
- 1 2 Propanediol Catabolism: 2, 1
- TCA cycle: 2, 1
- Aromatic Compound degradation: 2, 1
- Riboflavin metabolism: 2, 2
- Polyprenyl Metabolism: 2, 1
- Fructose and mannose metabolism: 2, 1
- Galactose metabolism: 2, 2
- Glutamate metabolism: 2, 3
- Glyoxylate and dicarboxylate metabolism: 2, 2
- Mannitol Metabolism: 2, 1
- Biomass and maintenance functions: 2, 3
- Glycine, serine, alanine, and threonine metabolism: 2, 2
- Central Metabolism: 1, 1
- Benzoate degradation: 1, 1
- Vitamins & Cofactor Biosynthesis: 1, 1
- Nucleotides: 1, 1
- Purine metabolism (De novo): 1, 2
- Redox Metabolism: 1, 2
- Phenylalanine, tyrosine and tryptophan biosynthesis: 1, 2
- ARG transport: 1, 1
- Cellulose Metabolism: 1, 0
- Alternate Carbon and Nitrogen source, Amines and Polyamines Metabolism: 1, 0
- Other Amino Acid Metabolism: 1, 1
- UTP/CTP de novo Synthesis: 1, 0
- Fatty acid synthesis: 1, 0
- Phosphate and sulfur: 1, 0
- Glycine, serine and threonine metabolism: 1, 0
- One carbon pool by folate: 1, 0
- Putative Transporters: 1, 1
- DGLU transport: 1, 0
- Glyoxylate Metabolism: 1, 1
- Calvin cycle/Pentose phosphate pathway: 1, 0
- Glutathione metabolism: 1, 1
- Respiratory chain: 1, 1
- Nicotinate and nicotinamide metabolism: 1, 2
- Nitrite metabolism: 1, 1
- Amino Acid Metabolism: 1, 1
- Propanoate metabolism: 1, 0
- Respiration: 1, 1
- Pyridoxine Metabolism: 1, 0
- Raffinose Metabolism: 1, 1
- Cofactor Metabolism: 1, 0
- Glycogen and sucrose metabolism: 1, 0
- Alanine, aspartate and glutamate metabolism: 1, 0
- Oxidoreduction of electron transfer metabolites: 1, 0
- FUM transport: 1, 0
- Cofactor and Prosthetic Group Metabolism: 1, 2
- Thiamine metabolism: 1, 2
- Tryptophan metabolism: 1, 2
- Sulfur metabolism: 1, 0
- Aminosugar metabolism: 1, 1

Biomass reaction Biomass reaction: 0.000215957 10-Formyltetrahydrofolate + 0.497466 L-Alanine + 0.000215957 S-Adenosyl-L-methionine + 0.286451 L-Arginine + 0.233442 L-Asparagine + 0.233442 L-Aspartate + 52.4155 ATP + 0.00504062 Calcium + 0.00504062 Chloride + 0.000557809 Coenzyme A + 9.68419e-05 Co2+ + 0.129292 CTP + 0.000686609 Cu2+ + 0.0886878 L-Cysteine + 0.0253397 DATP + 0.0261638 DCTP + 0.0261638 DGTP + 0.0253397 DTTP + 0.000215957 Flavin adenine dinucleotide oxidized + 0.00650293 Fe2+ + 0.00756142 Fe3+ + 0.254849 L-Glutamine + 0.254849 L-Glutamate + 0.59329 Glycine + 0.208303 GTP + 47.0666 H2O + 0.0917461 L-Histidine + 0.281354 L-Isoleucine + 0.189029 Potassium + 0.436303 L-Leucine + 0.332324 L-Lysine + 0.148832 L-Methionine + 0.00840103 Magnesium + 0.000215957 5,10-Methylenetetrahydrofolate + 0.000669178 Mn2+ + 9.68419e-05 Menaquinol 8 + 0.00177318 Nicotinamide adenine dinucleotide + 0.000432883 Nicotinamide adenine dinucleotide phosphate + 0.179414 L-Phenylalanine + 0.214074 L-Proline + 0.000215957 Pyridoxal 5'-phosphate + 0.000215957 Riboflavin + 0.208977 L-Serine + 0.004201 Sulfate + 0.000215957 5,6,7,8-Tetrahydrofolate + 0.000215957 Thiamine diphosphate + 0.245675 L-Threonine + 0.0550478 L-Tryptophan + 0.133541 L-Tyrosine + 0.0968419 Undecaprenyl-diphospho-N-acetylmuramoyl-(N-acetylglucosamine)-L-ala-D-glu-meso-2,6-diaminopimeloyl-D-ala-D-ala + 0.139553 UTP + 0.409798 L-Valine + 0.000330231 Zinc => 52.2462 ADP + 52.2462 H+ + 52.242 Phosphate + 0.749462 Diphosphate